Heme biosynthesis in Gynuella sunshinyii YC6258

Genome GCF_000940805.1 (Gammaproteobacteria); 13 of 14 orthologous groups present.

- GlnS, Glutamyl-tRNA synthetase (COG0008; EC 6.1.1.17): YC6258_RS05510 (WP_044616143.1, 557 aa), YC6258_RS13260 (WP_044617406.1, 499 aa), YC6258_RS25550 (WP_044619380.1, 290 aa)
- HemA, Glutamyl-tRNA reductase (COG0373; EC 1.2.1.70): YC6258_RS19580 (WP_044618416.1, 426 aa)
- HemL, Glutamate-1-semialdehyde aminotransferase (COG0001; EC 5.4.3.8): YC6258_RS08600 (WP_044616633.1, 487 aa), YC6258_RS25215 (WP_044619331.1, 427 aa)
- HemB, Delta-aminolevulinic acid dehydratase (porphobilinogen synthase) (COG0113; EC 4.2.1.24): YC6258_RS07050 (WP_082070591.1, 354 aa)
- HemC, Porphobilinogen deaminase (COG0181; EC 2.5.1.61): YC6258_RS06520 (WP_044616304.1, 318 aa)
- HemD, Uroporphyrinogen-III synthase (COG1587; EC 4.2.1.75): YC6258_RS06515 (WP_044616303.1, 251 aa)
- HemE, Uroporphyrinogen-III decarboxylase (COG0407; EC 4.1.1.37): YC6258_RS04630 (WP_044616005.1, 354 aa)
- HemF, Coproporphyrinogen III oxidase, oxygen-dependent (COG0408; EC 1.3.3.3): YC6258_RS07785 (WP_044616501.1, 345 aa)
- HemN, Coproporphyrinogen III oxidase, SAM-dependent (COG0635; EC 1.3.98.3): YC6258_RS06175 (WP_211264636.1, 388 aa), YC6258_RS06740 (WP_044616341.1, 463 aa), YC6258_RS08415 (WP_052830164.1, 501 aa), YC6258_RS14820 (WP_044617672.1, 444 aa)
- FldA, Protoporphyrinogen IX dehydrogenase (menaquionone) (COG0716; EC 1.3.5.3): YC6258_RS08830 (WP_044616671.1, 180 aa)
- HemJ, Protoporphyrinogen oxidase HemJ (COG1981; EC 1.3.99.-): YC6258_RS25180 (WP_044619326.1, 141 aa)
- HemH, Protoheme ferro-lyase (ferrochelatase) (COG0276; EC 4.99.1.1): YC6258_RS03810 (WP_044615872.1, 343 aa)
- CysG2, Siroheme synthase (precorrin-2 oxidase/ferrochelatase domain) (COG1648; EC 1.3.1.76): YC6258_RS16795 (WP_044617979.1, 471 aa)
Not found in this genome: HemY (COG1232)
